Riboflavin metabolism - Paraburkholderia bryophila
KEGG pathway pbry00740
Organism: Paraburkholderia bryophila (Prokaryotes > Bacteria > Betaproteobacteria > Paraburkholderia)
The steps and any description are KEGG's general ones. This genome's genes are matched to them by orthology.
Class: Metabolism > Metabolism of cofactors and vitamins

Riboflavin biosynthesis, plants and bacteria, GTP => riboflavin/FMN/FAD (module M00125, partly present)
Step 1: GTP => 2,5-Diamino-6-(5-phospho-D-ribosylamino)pyrimidin-4(3H)-one. GTP + 4 H2O <=> Formate + 2,5-Diamino-6-(5-phospho-D-ribosylamino)pyrimidin-4(3H)-one + 2 Orthophosphate (R00425, EC 3.5.4.25). Catalysed by GTP cyclohydrolase II: ribA (NDK50_29735); 3,4-dihydroxy 2-butanone 4-phosphate synthase / GTP cyclohydrolase II: ribBA (NDK50_16590), ribBA (NDK50_33045).
Step 2: 2,5-Diamino-6-(5-phospho-D-ribosylamino)pyrimidin-4(3H)-one => 5-Amino-6-(5'-phosphoribosylamino)uracil. 2,5-Diamino-6-(5-phospho-D-ribosylamino)pyrimidin-4(3H)-one + H2O <=> 5-Amino-6-(5'-phosphoribosylamino)uracil + Ammonia (R03459, EC 3.5.4.26). Catalysed by diaminohydroxyphosphoribosylaminopyrimidine deaminase / 5-amino-6-(5-phosphoribosylamino)uracil reductase: ribD (NDK50_16560).
Step 3: 5-Amino-6-(5'-phosphoribosylamino)uracil => 5-Amino-6-(5'-phospho-D-ribitylamino)uracil. 5-Amino-6-(5'-phospho-D-ribitylamino)uracil + NADP+ <=> 5-Amino-6-(5'-phosphoribosylamino)uracil + NADPH + H+ (R03458, EC 1.1.1.193). Catalysed by diaminohydroxyphosphoribosylaminopyrimidine deaminase / 5-amino-6-(5-phosphoribosylamino)uracil reductase: ribD.
Step 4: 5-Amino-6-(5'-phospho-D-ribitylamino)uracil => 5-Amino-6-(1-D-ribitylamino)uracil. Reaction R07280. No gene is listed for this step.
Step 5: New starting compound: D-Ribulose 5-phosphate => L-3,4-Dihydroxybutan-2-one 4-phosphate. D-Ribulose 5-phosphate <=> L-3,4-Dihydroxybutan-2-one 4-phosphate + Formate (R07281, EC 4.1.99.12). Catalysed by 3,4-dihydroxy 2-butanone 4-phosphate synthase: ribB (NDK50_17760); 3,4-dihydroxy 2-butanone 4-phosphate synthase / GTP cyclohydrolase II: ribBA.
Step 6: 5-Amino-6-(1-D-ribitylamino)uracil + L-3,4-Dihydroxybutan-2-one 4-phosphate => 6,7-Dimethyl-8-(D-ribityl)lumazine. 5-Amino-6-(1-D-ribitylamino)uracil + L-3,4-Dihydroxybutan-2-one 4-phosphate <=> 6,7-Dimethyl-8-(D-ribityl)lumazine + 2 H2O + Orthophosphate (R04457, EC 2.5.1.78). Catalysed by 6,7-dimethyl-8-ribityllumazine synthase: ribH (NDK50_16595).
Step 7: 6,7-Dimethyl-8-(D-ribityl)lumazine => Riboflavin. 2 6,7-Dimethyl-8-(D-ribityl)lumazine <=> Riboflavin + 5-Amino-6-(1-D-ribitylamino)uracil (R00066, EC 2.5.1.9). Catalysed by riboflavin synthase: NDK50_16565.
Step 8: Riboflavin => FMN. ATP + Riboflavin <=> ADP + FMN (R00549, EC 2.7.1.26). Catalysed by riboflavin kinase / FMN adenylyltransferase: NDK50_16880.
Step 9: FMN => FAD. ATP + FMN <=> Diphosphate + FAD (R00161, EC 2.7.7.2). Catalysed by riboflavin kinase / FMN adenylyltransferase: NDK50_16880.

Further reactions
* Reduced FMN => Dimethylbenzimidazole. Reduced FMN + Oxygen <=> Dimethylbenzimidazole + D-Erythrose 4-phosphate + H2O (R09083, EC 1.13.11.79). Catalysed by 5,6-dimethylbenzimidazole synthase: bluB (NDK50_29635).
* Dimethylallyl phosphate + Reduced FMN => Prenylated FMNH2. Dimethylallyl phosphate + Reduced FMN <=> Prenylated FMNH2 + Orthophosphate (R11225, EC 2.5.1.129). Catalysed by flavin prenyltransferase: NDK50_18860, NDK50_22060.
* FMN => Reduced FMN. Reduced FMN + NADP+ <=> FMN + NADPH + H+ (R05706, EC 1.5.1.38). Catalysed by FMN reductase: NDK50_26985.
* Dimethylallyl diphosphate => Dimethylallyl phosphate. Dimethylallyl diphosphate + H2O <=> Dimethylallyl phosphate + Orthophosphate (R12896, EC 3.6.1.-). Catalysed by ADP-ribose diphosphatase: NDK50_05405.
